Folate transport and metabolism - Solitalea canadensis
KEGG pathway scn04981
Organism: Solitalea canadensis (Prokaryotes > Bacteria > Bacteroidota > Solitalea)
Genes are placed on KEGG's reference pathway by orthology. The organism may not use every step.
Class: Organismal Systems > Digestive system

Genes:
Solca_4044: 5,10-methenyltetrahydrofolate synthetase [K01934; EC 6.3.3.2]
Solca_2293: dihydrofolate reductase [K00287; EC 1.5.1.3]
Solca_4333: glycine/serine hydroxymethyltransferase [K00600; EC 2.1.2.1]
Solca_2292: thymidylate synthase [K00560; EC 2.1.1.45]
Solca_3209: 5-methyltetrahydrofolate--homocysteine methyltransferase [K00548; EC 2.1.1.13]
